N-Glycan biosynthesis - Plasmodium chabaudi
KEGG pathway pcb00510
Organism: Plasmodium chabaudi (Eukaryotes > Protists > Alveolates > Apicomplexans)
Genes are placed on KEGG's reference pathway by orthology. The organism may not use every step.
Class: Metabolism > Glycan biosynthesis and metabolism

N-glycans or asparagine-linked glycans are major constituents of glycoproteins in eukaryotes. N-glycans are covalently attached to asparagine with the consensus sequence of Asn-X-Ser/Thr by an N-glycosidic bond, GlcNAc b1- Asn. Biosynthesis of N-glycans begins on the cytoplasmic face of the ER membrane with the transferase reaction of UDP-GlcNAc and the lipid-like precursor P-Dol (dolichol phosphate) to generate GlcNAc a1- PP-Dol. After sequential addition of monosaccharides by ALG glycosyltransferases, the N-glycan precursor is attached by the OST (oligosaccharyltransferase) complex to the polypeptide chain that is being synthesized and translocated through the ER membrane. The protein-bound N-glycan precursor is subsequently trimmed, extended, and modified in the ER and Golgi by a complex series of reactions catalyzed by membrane-bound glycosidases and glycosyltransferases. N-glycans thus synthesized are classified into three types: high-mannose type, complex type, and hybrid type. Defects in N-glycan biosynthesis lead to a variety of human diseases known as congenital disorders of glycosylation.

Reactions
  Dolichyl phosphate => N-Acetyl-D-glucosaminyldiphosphodolichol. UDP-N-acetyl-alpha-D-glucosamine + Dolichyl phosphate <=> UMP + N-Acetyl-D-glucosaminyldiphosphodolichol (R05969, EC 2.7.8.15). Catalysed by UDP-N-acetylglucosamine--dolichyl-phosphate N-acetylglucosaminephosphotransferase: PCHAS_1218000.
  N-Acetyl-D-glucosaminyldiphosphodolichol => N,N'-Chitobiosyldiphosphodolichol. UDP-N-acetyl-D-glucosamine + N-Acetyl-D-glucosaminyldiphosphodolichol <=> UDP + N,N'-Chitobiosyldiphosphodolichol (R05970, EC 2.4.1.141). Catalysed by beta-1,4-N-acetylglucosaminyltransferase: PCHAS_1224900; beta-1,4-N-acetylglucosaminyltransferase: PCHAS_0310600.
  (Glc)3 (GlcNAc)2 (Man)9 (PP-Dol)1 + Protein asparagine => Dolichyl diphosphate + (Glc)3 (GlcNAc)2 (Man)9 (Asn)1. Protein asparagine + G00008 <=> Dolichyl diphosphate + G00009 (R05976, EC 2.4.99.18). Catalysed by dolichyl-diphosphooligosaccharide---protein glycosyltransferase: PCHAS_0912900; dolichyl-diphosphooligosaccharide---protein glycosyltransferase subunit DAD1/OST2: PCHAS_0209300; dolichyl-diphosphooligosaccharide---protein glycosyltransferase subunit DDOST/WBP1: PCHAS_0820800.
  Dolichol => Dolichyl phosphate. CTP + Dolichol <=> CDP + Dolichyl phosphate (R01018, EC 2.7.1.108). Catalysed by dolichol kinase: PCHAS_0202150.
  GDP-mannose + Dolichyl phosphate => Dolichyl phosphate D-mannose. GDP-mannose + Dolichyl phosphate <=> GDP + Dolichyl phosphate D-mannose (R01009, EC 2.4.1.83). Catalysed by dolichol-phosphate mannosyltransferase: PCHAS_0708600.
  Polyprenol => Dolichol. Dolichol + NADP+ <=> Polyprenol + NADPH + H+ (R12299, EC 1.3.1.94). Catalysed by 3-oxo-5-alpha-steroid 4-dehydrogenase 3 / polyprenol reductase: PCHAS_1322900.
  ditrans,polycis-Polyprenal => Dolichal. Dolichal + NADP+ <=> ditrans,polycis-Polyprenal + NADPH + H+ (R13444, EC 1.3.1.94). Catalysed by 3-oxo-5-alpha-steroid 4-dehydrogenase 3 / polyprenol reductase: PCHAS_1322900.

Compounds on the reference map, across all species
GDP-mannose; Dolichyl phosphate; Dolichol; Dolichyl diphosphate; Dolichyl beta-D-glucosyl phosphate; Protein asparagine; Dolichyl phosphate D-mannose; Polyprenol; ditrans,polycis-Polyprenal; Dolichal; N-Acetyl-D-glucosaminyldiphosphodolichol; N,N'-Chitobiosyldiphosphodolichol; (GlcNAc)2 (Man)1 (PP-Dol)1; (GlcNAc)2 (Man)2 (PP-Dol)1; (GlcNAc)2 (Man)3 (PP-Dol)1; (GlcNAc)2 (Man)5 (PP-Dol)1; (GlcNAc)2 (Man)9 (PP-Dol)1; (Glc)3 (GlcNAc)2 (Man)9 (PP-Dol)1; (Glc)3 (GlcNAc)2 (Man)9 (Asn)1; (Glc)1 (GlcNAc)2 (Man)9 (Asn)1; (GlcNAc)2 (Man)9 (Asn)1; (GlcNAc)2 (Man)5 (Asn)1; (GlcNAc)3 (Man)5 (Asn)1; (GlcNAc)3 (Man)3 (Asn)1; (GlcNAc)4 (Man)3 (Asn)1; Core fucose; (Gal)2 (GlcNAc)4 (LFuc)1 (Man)3 (Asn)1; DS 3; (GlcNAc)5 (Man)3 (Asn)1; (GlcNAc)5 (Man)3 (Asn)1; (GlcNAc)6 (Man)3 (Asn)1; (GlcNAc)7 (Man)3 (Asn)1; (Glc)2 (GlcNAc)2 (Man)9 (Asn)1; (GlcNAc)2 (Man)4 (PP-Dol)1; (GlcNAc)2 (Man)6 (PP-Dol)1; (GlcNAc)2 (Man)7 (PP-Dol)1; (GlcNAc)2 (Man)8 (PP-Dol)1; (Glc)1 (GlcNAc)2 (Man)9 (PP-Dol)1; (Glc)2 (GlcNAc)2 (Man)9 (PP-Dol)1; (GlcNAc)2 (Man)8 (Asn)1

Related pathways
  Fructose and mannose metabolism; Various types of N-glycan biosynthesis; Amino sugar and nucleotide sugar metabolism; Glycosylphosphatidylinositol (GPI)-anchor biosynthesis; Terpenoid backbone biosynthesis
